# Cell wall organisation > pectin

Organism: Spirodela polyrhiza
Source: MapMan bin assignment (MapMan store resource 545)

Cell wall organisation > pectin > homogalacturonan (47):
spipo0g0019900, spipo0g0033800, spipo0g0035000, spipo0g0035100, spipo0g0035400, spipo0g0035500, spipo0g0035600, spipo0g0035700, spipo0g0035800, spipo0g0067900, spipo0g0068000, spipo11g0032700, spipo11g0032800, spipo11g0034900, spipo11g0058200, spipo14g0027400, spipo15g0034100, spipo15g0034200, spipo16g0011400, spipo17g0014000, spipo17g0017100, spipo1g0086900, spipo1g0087500, spipo20g0006800, spipo21g0033800,
spipo26g0028100, spipo27g0009100, spipo29g0010100, spipo2g0012100, spipo2g0032500, spipo2g0032600, spipo2g0035200, spipo2g0078800, spipo3g0011500, spipo3g0030400, spipo3g0031100, spipo3g0052900, spipo3g0070200, spipo3g0109400, spipo4g0090800, spipo6g0048700, spipo6g0048900, spipo6g0050200, spipo6g0065700, spipo7g0015000, spipo8g0018800, spipo8g0070300

Cell wall organisation > pectin > rhamnogalacturonan I (23):
spipo15g0009500 spipo6g0006800 spipo5g0045900 spipo5g0046400 spipo12g0016000 spipo13g0038800 spipo22g0017900 spipo16g0056700 spipo21g0023900 spipo10g0038100 spipo3g0013000 spipo3g0020200 spipo2g0126000 spipo12g0041000 spipo14g0010400 spipo15g0004100 spipo7g0040700 spipo2g0035700 spipo8g0036300 spipo18g0017400 spipo26g0030000 spipo3g0025900 spipo13g0038900

Cell wall organisation > pectin > rhamnogalacturonan II (7):
- spipo7g0054300
- spipo4g0062900
- spipo8g0044100
- spipo16g0052400
- spipo8g0049100
- spipo17g0050000
- spipo16g0023000

Cell wall organisation > pectin > xylogalacturonan (2):
- spipo18g0034300
- spipo25g0001000

Cell wall organisation > pectin > modification and degradation (32):
spipo19g0018700, spipo3g0098200, spipo19g0016800, spipo8g0056600, spipo29g0028700, spipo16g0042000, spipo3g0097100, spipo11g0058800, spipo1g0018200, spipo3g0098400, spipo9g0017500, spipo29g0001800, spipo5g0077700, spipo0g0122400, spipo0g0046700, spipo16g0042600, spipo4g0103300, spipo0g0102700, spipo28g0010900, spipo4g0036100, spipo23g0017800, spipo6g0071400, spipo15g0046900, spipo23g0007500, spipo0g0160300,
spipo11g0053400, spipo13g0028800, spipo5g0077800, spipo5g0041100, spipo6g0027000, spipo1g0041100, spipo11g0022200

Identifier: 21.3
Parent bin: Cell wall organisation
Child terms with annotated genes: Cell wall organisation > pectin > homogalacturonan (47); Cell wall organisation > pectin > rhamnogalacturonan I (23); Cell wall organisation > pectin > rhamnogalacturonan II (7); Cell wall organisation > pectin > xylogalacturonan (2); Cell wall organisation > pectin > modification and degradation (32)
